Peptidyl-diphthamide biosynthesis in Armadillidium nasatum

Class: Protein modification. Proteins placed by automatic annotation (unreviewed entries).

Member: diphthine--ammonia ligase (EC 6.3.1.14). Genes: DPH6 (Anas_03918, A0A5N5SHW9)
  diphthine-[translation elongation factor 2] + NH4(+) + ATP = diphthamide-[translation elongation factor 2] + AMP + diphosphate + H(+) [RHEA:19753]
Member: 2-(3-amino-3-carboxypropyl)histidine synthase (EC 2.5.1.108). Genes: DPH1 (Anas_13925, A0A5N5T5I0)
  L-histidyl-[translation elongation factor 2] + S-adenosyl-L-methionine = 2-[(3S)-amino-3-carboxypropyl]-L-histidyl-[translation elongation factor 2] + S-methyl-5'-thioadenosine + H(+) [RHEA:36783]
Other members. Genes: dph2_0 (Anas_08122, A0A5N5TCR0), DPH5 (Anas_07090, A0A5N5TL13)
